Virion - Flavivirus and Alphavirus - Emydura macquarii macquarii (eastern short-necked turtle)
KEGG pathway emq03264
Organism: Emydura macquarii macquarii (eastern short-necked turtle) (Eukaryotes > Animals > Reptiles > Testudines)
The steps and any description are KEGG's general ones. This genome's genes are matched to them by orthology.
Only part of this genome's gene assignments is listed here.
Class: Genetic Information Processing > Information processing in viruses

Genes
- TYRO3 (137159523): TYRO3 protein tyrosine kinase 3 [K05116; EC 2.7.10.1]
- 137161408: C-type lectin domain family 4 member L/M [K06563]
